Pathway: ABC transporters - Shewanella frigidimarina
KEGG pathway sfr02010
Organism: Shewanella frigidimarina (Prokaryotes > Bacteria > other Gammaproteobacteria > Shewanella)
Derived from the reference map by orthology, which does not show that the pathway is active here.
Class: Environmental Information Processing > Membrane transport

Interactions and regulation (reference wiring, genes placed by orthology)
Key: -> activation, -| inhibition, => induced expression, =| repressed expression, --- binding, -+- dissociation, ..> indirect effect, -/- lost interaction, ... state change.
Orthophosphate is linked to the complex of Sfri_1359 [pstB] + Sfri_1358 [pstA] + Sfri_1357 [pstC] + Sfri_2766 [pstS] (relation type not given)
Tungstate is linked to the complex of Sfri_3919 [tupC] + Sfri_3918 [tupB] + Sfri_3917 [tupA] (relation type not given)
Orthophosphoric monoester is linked to the complex of Sfri_2484 [phnC] + Sfri_2483 [phnE] + Sfri_2485 [phnD] (relation type not given)
Sodium cation is linked to the complex of Sfri_3978 [natA] + Sfri_3979 [natB] (relation type not given)
Fe3+ is linked to the complex of Sfri_0638 [afuC] + Sfri_0637 [afuB] + Sfri_0636 [afuA] (relation type not given)
Molybdate is linked to the complex of Sfri_1407 [modF] + Sfri_0088 [modC] + Sfri_0087 [modB] + Sfri_0086 [modA] (relation type not given)
Lipoprotein is linked to the complex of Sfri_2396 [lolD] + Sfri_2397 [lolC_E_F]/Sfri_2395 [lolC_E_F] (relation type not given)
Putrescine is linked to the complex of Sfri_3006 [potI] + Sfri_3008 [potG] + Sfri_3009 [potF] + Sfri_3007 [potH] (relation type not given)
Lipopolysaccharide is linked to the complex of Sfri_3376 [lptB] + Sfri_0926 [lptG] + Sfri_0925 [lptF] (relation type not given)
Heme is linked to the complex of Sfri_0179 [ccmA] + Sfri_0178 [ccmB] + Sfri_0177 [ccmC] (relation type not given)
Betaine/Choline/L-Proline is linked to the complex of Sfri_1817 [proV] + Sfri_1818 [proW] + Sfri_1820 [proX]/Sfri_1819 [proX] (relation type not given)
L-Valine/L-Leucine/L-Isoleucine is linked to the complex of Sfri_1836 [livF] + Sfri_1831 [livG] + Sfri_1834 [livM] + Sfri_1833 [livH] + Sfri_1835 [livK] (relation type not given)
Phospholipid is linked to the complex of Sfri_3370 [mlaF]/Sfri_1961 [mlaF]/Sfri_3704 [mlaF] + Sfri_3369 [mlaE]/Sfri_1962 [mlaE]/Sfri_3703 [mlaE] + Sfri_3367 [mlaC]/Sfri_3701 [mlaC] + Sfri_3368 [mlaD]/Sfri_3702 [mlaD]/Sfri_1960 [mlaD] + Sfri_3366 [mlaB] (relation type not given)
Vitamin B12 is linked to Sfri_0895 [btuF] (relation type not given)
AI-2/D-Ribose/D-Xylose is linked to Sfri_1611 [rbsB] (relation type not given)

Genes
Sfri_3917: putative sulfate transport system substrate-binding protein [K05772]
Sfri_3918: binding-protein-dependent transport systems inner membrane component [K05773]
Sfri_3919: ABC transporter related [K06857; EC 7.3.2.6]
Sfri_0086: molybdenum ABC transporter, periplasmic molybdate-binding protein [K02020]
Sfri_0087: molybdate ABC transporter, inner membrane subunit [K02018]
Sfri_0088: ABC transporter related [K02017; EC 7.3.2.5]
Sfri_1407: ABC transporter related [K05776]
Sfri_0636: extracellular solute-binding protein, family 1 [K02012]
Sfri_0637: binding-protein-dependent transport systems inner membrane component [K02011]
Sfri_0638: ABC transporter related [K02010; EC 7.2.2.7]
Sfri_3009: extracellular solute-binding protein, family 1 [K11073]
Sfri_3006: binding-protein-dependent transport systems inner membrane component [K11074]
Sfri_3007: binding-protein-dependent transport systems inner membrane component [K11075]
Sfri_3008: spermidine/putrescine ABC transporter ATPase subunit [K11076; EC 7.6.2.16]
Sfri_1820: Substrate-binding region of ABC-type glycine betaine transport system [K02002]
Sfri_1819: Substrate-binding region of ABC-type glycine betaine transport system [K02002]
Sfri_1818: binding-protein-dependent transport systems inner membrane component [K02001]
Sfri_1817: glycine betaine/L-proline ABC transporter, ATPase subunit [K02000; EC 7.6.2.9]
Sfri_3367: toluene tolerance family protein [K07323]
Sfri_3701: toluene tolerance family protein [K07323]
Sfri_3368: Mammalian cell entry related domain protein [K02067]
Sfri_3702: Mammalian cell entry related domain protein [K02067]
Sfri_1960: Mammalian cell entry related domain protein [K02067]
Sfri_3369: protein of unknown function DUF140 [K02066]
Sfri_1962: protein of unknown function DUF140 [K02066]
Sfri_3703: protein of unknown function DUF140 [K02066]
Sfri_3366: SpoIIAA family protein [K07122]
Sfri_3370: ABC transporter related [K02065]
Sfri_1961: ABC transporter related [K02065]
Sfri_3704: ABC transporter related [K02065]
Sfri_1611: sugar-binding protein, putative [K10439]
Sfri_2766: phosphate binding protein [K02040]
Sfri_1357: binding-protein-dependent transport systems inner membrane component [K02037]
Sfri_1358: phosphate ABC transporter, inner membrane subunit PstA [K02038]
Sfri_1359: phosphate ABC transporter, ATPase subunit [K02036; EC 7.3.2.1]
Sfri_2485: phosphonate ABC transporter, periplasmic phosphonate-binding protein [K02044]
Sfri_2483: binding-protein-dependent transport systems inner membrane component [K02042]
Sfri_2484: ABC transporter related [K02041; EC 7.3.2.2]
Sfri_1835: putative branched-chain amino acid ABC transporter, periplasmic branched-chain amino acid-binding protein [K01999]
Sfri_1833: inner-membrane translocator [K01997]
Sfri_1834: inner-membrane translocator [K01998]
Sfri_1831: ABC transporter related [K01995]
Sfri_1836: ABC transporter related [K01996]
Sfri_2580: extracellular solute-binding protein, family 5 [K19226]
Sfri_2581: binding-protein-dependent transport systems inner membrane component [K19227]
Sfri_2582: binding-protein-dependent transport systems inner membrane component [K19228]
Sfri_2583: oligopeptide/dipeptide ABC transporter, ATPase subunit [K19229]
Sfri_2584: ABC transporter related [K19230]
Sfri_0895: periplasmic binding protein [K06858]
Sfri_3979: ABC-2 type transporter [K09696]
Sfri_3978: ABC transporter related [K09697; EC 7.2.2.4]
Sfri_2397: lipoprotein releasing system, transmembrane protein, LolC/E family protein [K09808]
Sfri_2395: lipoprotein releasing system, transmembrane protein, LolC/E family protein [K09808]
Sfri_2396: lipoprotein releasing system, ATP-binding protein [K09810; EC 7.6.2.-]
Sfri_0176: Heme exporter protein D (CcmD) [K02196]
Sfri_0177: heme exporter protein CcmC [K02195]
Sfri_0178: heme exporter protein CcmB [K02194]
Sfri_0179: heme exporter protein CcmA [K02193; EC 7.6.2.5]
Sfri_0925: permease YjgP/YjgQ family protein [K07091]
Sfri_0926: permease YjgP/YjgQ family protein [K11720]
Sfri_3376: ABC transporter related [K06861; EC 7.5.2.5]
Sfri_0277: cell division protein FtsX [K09811]
Sfri_0276: cell division ATP-binding protein FtsE [K09812]
Sfri_2388: lipid A ABC exporter, fused ATPase and inner membrane subunits MsbA [K11085; EC 7.5.2.6]
Sfri_0630: ABC transporter related [K24821]
Sfri_2713: ABC transporter related [K18893]
Sfri_0435: ABC transporter related [K12541]
Sfri_3212: ABC transporter related [K16012]
Sfri_3213: ABC transporter related [K16013]
